# Phytohormone action > brassinosteroid > perception and signal transduction > scaffold protein *(TTL)

Organism: Solanum tuberosum
Source: MapMan bin assignment (Mercator4 v7, UniTato)

Genes assigned to this bin (6):
- Soltu.DM.07G023720
- Soltu.DM.10G002730
- Soltu.DM.10G002750
- Soltu.DM.10G002760
- Soltu.DM.10G002770
- Soltu.DM.10G002780

Identifier: 10.3.2.4
Parent bin: Phytohormone action > brassinosteroid > perception and signal transduction
